Organism: Shewanella polaris. Proteins placed by automatic annotation (unreviewed entries).

Sub-pathway: dimethylallyl diphosphate from (2E)-4-hydroxy-3-methylbutenyl diphosphate
Step 1 of 1: 4-hydroxy-3-methylbut-2-enyl diphosphate reductase (EC 1.17.7.4). Genes: ispH (FH971_05365, A0A4Y5YCI1)
  dimethylallyl diphosphate + 2 oxidized [2Fe-2S]-[ferredoxin] + H2O = (2E)-4-hydroxy-3-methylbut-2-enyl diphosphate + 2 reduced [2Fe-2S]-[ferredoxin] + 2 H(+) [RHEA:24825]
  isopentenyl diphosphate + 2 oxidized [2Fe-2S]-[ferredoxin] + H2O = (2E)-4-hydroxy-3-methylbut-2-enyl diphosphate + 2 reduced [2Fe-2S]-[ferredoxin] + 2 H(+) [RHEA:24488]

Pathway: dimethylallyl diphosphate biosynthesis (isoprenoid biosynthesis) in Shewanella polaris.
